Tricarboxylic acid cycle in Turicimonas muris

Class: Carbohydrate metabolism. Proteins placed by automatic annotation (unreviewed entries).

Sub-pathway: (S)-malate from fumarate
Step 1 of 1: fumarate hydratase (EC 4.2.1.2). Genes: fumC (ADH67_07635, A0A227KKC0)
  (S)-malate = fumarate + H2O [RHEA:12460]

Sub-pathway: succinate from succinyl-CoA (ligase route)
Step 1 of 1: succinate--CoA ligase (ADP-forming) (EC 6.2.1.5); succinate--CoA ligase (GDP-forming) (EC 6.2.1.4). Genes: sucC (ADH67_08225, A0A227KIG6), sucD (ADH67_08220, A0A227KJ08)
  succinate + ATP + CoA = succinyl-CoA + ADP + phosphate [RHEA:17661]
  GTP + succinate + CoA = succinyl-CoA + GDP + phosphate [RHEA:22120]
